Organism: Chlamydomonas reinhardtii
Source: MapMan bin assignment (PLAZA 5.0)

Chaperone (3):
CHLRE_03g173350v5 CHLRE_16g674300v5 CHLRE_17g702200v5

MapMan bin: Protein translocation > chloroplast > outer envelope insertion system
Identifier: 23.1.1
Parent bin: Protein translocation > chloroplast
Child terms with annotated genes: Protein translocation > chloroplast > outer envelope insertion system > chaperone (AKR2) (3)
